Organism: Ezakiella coagulans. Proteins placed by automatic annotation (unreviewed entries).

Member: tRNA (guanine(46)-N(7))-methyltransferase (EC 2.1.1.33). Genes: trmB (C7381_102177, A0A2U1E5R0)
  guanosine(46) in tRNA + S-adenosyl-L-methionine = N(7)-methylguanosine(46) in tRNA + S-adenosyl-L-homocysteine [RHEA:42708]

Pathway: N(7)-methylguanine-tRNA biosynthesis (trna modification) in Ezakiella coagulans.
